# Histidine metabolism - Wenzhouxiangella sp. AB-CW3
KEGG pathway wez00340
Organism: Wenzhouxiangella sp. AB-CW3 (Prokaryotes > Bacteria > other Gammaproteobacteria > Wenzhouxiangella)
The steps and any description are KEGG's general ones. This genome's genes are matched to them by orthology.
Class: Metabolism > Amino acid metabolism

## Histidine biosynthesis, PRPP => histidine (module M00026, complete in this genome)
Step 1: 5-Phospho-alpha-D-ribose 1-diphosphate <=> 1-(5-Phospho-D-ribosyl)-ATP. 1-(5-Phospho-D-ribosyl)-ATP + Diphosphate <=> ATP + 5-Phospho-alpha-D-ribose 1-diphosphate (R01071, EC 2.4.2.17). Catalysed by ATP phosphoribosyltransferase: IC757_16265.
Step 2: 1-(5-Phospho-D-ribosyl)-ATP => Phosphoribosyl-AMP. 1-(5-Phospho-D-ribosyl)-ATP + H2O <=> Phosphoribosyl-AMP + Diphosphate (R04035, EC 3.6.1.31). Catalysed by phosphoribosyl-AMP cyclohydrolase / phosphoribosyl-ATP pyrophosphohydrolase: IC757_16300.
Step 3: Phosphoribosyl-AMP => 5-(5-Phospho-D-ribosylaminoformimino)-1-(5-phosphoribosyl)-imidazole-4-carboxamide. Phosphoribosyl-AMP + H2O <=> 5-(5-Phospho-D-ribosylaminoformimino)-1-(5-phosphoribosyl)-imidazole-4-carboxamide (R04037, EC 3.5.4.19). Catalysed by phosphoribosyl-AMP cyclohydrolase / phosphoribosyl-ATP pyrophosphohydrolase: IC757_16300.
Step 4: 5-(5-Phospho-D-ribosylaminoformimino)-1-(5-phosphoribosyl)-imidazole-4-carboxamide <=> N-(5'-Phospho-D-1'-ribulosylformimino)-5-amino-1-(5''-phospho-D-ribosyl)-4-imidazolecarboxamide (R04640, EC 5.3.1.16). Catalysed by phosphoribosylformimino-5-aminoimidazole carboxamide ribotide isomerase: IC757_16290.
Step 5: N-(5'-Phospho-D-1'-ribulosylformimino)-5-amino-1-(5''-phospho-D-ribosyl)-4-imidazolecarboxamide => D-erythro-1-(Imidazol-4-yl)glycerol 3-phosphate. N-(5'-Phospho-D-1'-ribulosylformimino)-5-amino-1-(5''-phospho-D-ribosyl)-4-imidazolecarboxamide + L-Glutamine <=> D-erythro-1-(Imidazol-4-yl)glycerol 3-phosphate + 1-(5'-Phosphoribosyl)-5-amino-4-imidazolecarboxamide + L-Glutamate (R04558, EC 4.3.2.10). Catalysed by imidazole glycerol-phosphate synthase subunit HisF: hisF (IC757_16295); imidazole glycerol-phosphate synthase subunit HisH: hisH (IC757_16285).
Step 6: D-erythro-1-(Imidazol-4-yl)glycerol 3-phosphate => 3-(Imidazol-4-yl)-2-oxopropyl phosphate. D-erythro-1-(Imidazol-4-yl)glycerol 3-phosphate <=> 3-(Imidazol-4-yl)-2-oxopropyl phosphate + H2O (R03457, EC 4.2.1.19). Catalysed by imidazoleglycerol-phosphate dehydratase / histidinol-phosphatase: hisB (IC757_16280).
Step 7: 3-(Imidazol-4-yl)-2-oxopropyl phosphate <=> L-Histidinol phosphate. L-Histidinol phosphate + 2-Oxoglutarate <=> 3-(Imidazol-4-yl)-2-oxopropyl phosphate + L-Glutamate (R03243, EC 2.6.1.9). Catalysed by histidinol-phosphate aminotransferase: IC757_11455, hisC (IC757_16275).
Step 8: L-Histidinol phosphate => L-Histidinol. L-Histidinol phosphate + H2O <=> L-Histidinol + Orthophosphate (R03013, EC 3.1.3.15). Catalysed by imidazoleglycerol-phosphate dehydratase / histidinol-phosphatase: hisB; histidinol-phosphatase: IC757_02995.
Step 9: L-Histidinol => L-Histidinal. L-Histidinol + NAD+ <=> L-Histidinal + NADH + H+ (R03012, EC 1.1.1.23). Catalysed by histidinol dehydrogenase: hisD (IC757_16270).
Step 10: L-Histidinal => L-Histidine. L-Histidinal + H2O + NAD+ <=> L-Histidine + NADH + H+ (R01163, EC 1.1.1.23). Catalysed by histidinol dehydrogenase: hisD.

## Histidine degradation, histidine => N-formiminoglutamate => glutamate (module M00045, complete in this genome)
Step 1: L-Histidine => Urocanate. L-Histidine <=> Urocanate + Ammonia (R01168, EC 4.3.1.3). Catalysed by histidine ammonia-lyase: hutH (IC757_09820).
Step 2: Urocanate => 4-Imidazolone-5-propanoate. 4-Imidazolone-5-propanoate <=> Urocanate + H2O (R02914, EC 4.2.1.49). Catalysed by urocanate hydratase: hutU (IC757_09810).
Step 3: 4-Imidazolone-5-propanoate => N-Formimino-L-glutamate. 4-Imidazolone-5-propanoate + H2O <=> N-Formimino-L-glutamate (R02288, EC 3.5.2.7). Catalysed by imidazolonepropionase: IC757_09825.
Step 4: N-Formimino-L-glutamate => N-Formyl-L-glutamate. N-Formimino-L-glutamate + H2O <=> N-Formyl-L-glutamate + Ammonia (R02286, EC 3.5.3.13). Catalysed by formimidoylglutamate deiminase: hutF (IC757_12550).
Step 5: N-Formyl-L-glutamate => L-Glutamate. N-Formyl-L-glutamate + H2O <=> Formate + L-Glutamate (R00525, EC 3.5.1.68). Catalysed by N-formylglutamate deformylase: hutG (IC757_12555).

## Further reactions
  Imidazole-4-acetaldehyde => Imidazole-4-acetate. Imidazole-4-acetaldehyde + NAD+ + H2O <=> Imidazole-4-acetate + NADH + H+ (R04065, EC 1.2.1.3). Catalysed by aldehyde dehydrogenase (NAD+): IC757_11710.

## Modules complete in this genome
  Histidine biosynthesis, PRPP => histidine (M00026)
  Histidine degradation, histidine => N-formiminoglutamate => glutamate (M00045)
